Axon guidance - Phyllostomus hastatus (greater spear-nosed bat)
KEGG pathway phas04360
Organism: Phyllostomus hastatus (greater spear-nosed bat) (Eukaryotes > Animals > Mammals > Chiroptera)
The steps and any description are KEGG's general ones. This genome's genes are matched to them by orthology.
Class: Organismal Systems > Development and regeneration

Interactions and regulation (reference wiring, genes placed by orthology):
- NTNG1 binds LRRC4C.
- NTN1 activates DCC and the complex of DCC + UNC5C group (UNC5C, UNC5D, UNC5A, UNC5B).
- DCC activates PLCG1/PLCG2.
- DCC activates PTK2 by phosphorylation.
- DCC binds NCK1.
- NCK1 binds PAK1 group (PAK1, PAK2, PAK3, PAK4, PAK5, 123825630 [PAK1], 123808510 [PAK6]).
- PTK2 activates FYN and SRC.
- SRC activates RAC1/RAC2/RAC3 and CDC42.
- CDC42 activates PAK1 group and ABLIM3/ABLIM2/ABLIM1.
- RAC1/RAC2/RAC3 activates PAK1 group and ABLIM3/ABLIM2/ABLIM1.
- FYN activates RAC1/RAC2/RAC3 and CDC42.
- FYN inhibits RHOA/123824520 [RHOA].
- RHOA/123824520 [RHOA] activates ROCK1/ROCK2.
- PLCG1/PLCG2 indirectly activates Calcium cation.
- Calcium cation activates PPP3CA group (PPP3CA, PPP3CB, PPP3CC, PPP3R1, PPP3R2).
- PPP3CA group activates NFATC2/NFATC3/NFATC4 by dephosphorylation.
- NTNG2 binds LRRC4.
- RGMA activates NEO1.
- NEO1 activates PTK2.
- NEO1 binds ARHGEF12.
- PTK2 indirectly activates RHOA/123824520 [RHOA].
- ROCK1/ROCK2 activates MYL5 group (MYL5, MYL9, 123826253 [MYL12], 123826263 [MYL12]) by phosphorylation.
- PTK2 activates DCC and UNC5C group by phosphorylation.
- UNC5C group binds PTPN11.
- SRC activates DCC and UNC5C group by phosphorylation.
- EFNA4 group (EFNA4, EFNA3, EFNA1, EFNA2, EFNA5) activates RASA1, FYN and EPHA1 group (EPHA1, EPHA2, EPHA3, EPHA4, EPHA5, EPHA7, EPHA8, 123826934 [EPHA6]).
- EPHA1 group activates ABL1, RASA1 and NGEF.
- NGEF activates RHOA/123824520 [RHOA].
- NGEF inhibits RAC1/RAC2/RAC3 and CDC42.
- RASA1 inhibits HRAS/KRAS/NRAS.
- HRAS/KRAS/NRAS indirectly activates MAPK1/MAPK3.
- ABL1 activates ENAH.
- EFNB2/EFNB3/EFNB1 activates NCK2 and EPHB1 group (EPHB1, EPHB2, EPHB3, EPHB4, EPHB6).
- EFNB2/EFNB3/EFNB1 binds RGS3.
- RGS3 inhibits GNAI3/GNAI1/GNAI2.
- NCK2 activates PTK2.
- EPHB1 group activates ABL1, RASA1 and NGEF.
- CXCL12 activates CXCR4.
- CXCR4 activates GNAI3/GNAI1/GNAI2.
- SLIT1 activates ROBO2 and ROBO1.
- ROBO1 activates SRGAP1/SRGAP3/SRGAP2 and the complex of NCK2 + PAK1 group.
- The complex of NCK2 + PAK1 group activates RAC1/RAC2/RAC3.
- SRGAP1/SRGAP3/SRGAP2 inhibits CDC42.
- ROBO2 activates SRGAP1/SRGAP3/SRGAP2 and the complex of NCK2 + PAK1 group.
- SLIT2 activates ROBO2 and ROBO1.
- ROBO3 inhibits ROBO1.
- ABL1 activates ENAH, ROBO2 and ROBO1 by phosphorylation.
- PAK1 group binds NCK2.
- SEMA3E group (SEMA3E, SEMA3C, SEMA3D, SEMA3A, SEMA3G, SEMA3B, SEMA3F) activates NRP1.
- L1CAM activates NRP1.
- FES activates PLXNA2 group (PLXNA2, PLXNA3, PLXNA1, PLXNA4) and the complex of DPYSL2 + DPYSL5 by phosphorylation.
- PLXNA2 group activates RAC1/RAC2/RAC3.
- PLXNA2 group binds RND1 and NRP1.
- PAK1 group activates LIMK1/LIMK2 by phosphorylation.
- LIMK1/LIMK2 inhibits CFL2/CFL1 by phosphorylation.
- RND1 inhibits RHOA/123824520 [RHOA].
- FYN activates PLXNA2 group and CDK5 by phosphorylation.
- CDK5 activates DPYSL2 by phosphorylation.
- RHOD inhibits RND1.
- RHOD binds PLXNA2 group.
- DPYSL5 binds DPYSL2.
- GSK3B activates DPYSL2 by phosphorylation.
- SEMA4A group (SEMA4A, SEMA4B, SEMA4C, SEMA4F, SEMA4D, SEMA4G) activates PLXNB2/PLXNB3/PLXNB1.
- PLXNB2/PLXNB3/PLXNB1 inhibits RAC1/RAC2/RAC3 and RRAS.
- PLXNB2/PLXNB3/PLXNB1 binds MET, RND1 and ARHGEF12.
- RRAS activates RHOA/123824520 [RHOA].
- RHOA/123824520 [RHOA] indirectly activates RAF1.
- ARHGEF12 activates RHOA/123824520 [RHOA].
- RND1 activates RHOA/123824520 [RHOA].
- SEMA7A activates PLXNC1 and ITGB1.
- ITGB1 indirectly activates PTK2.
- PTK2 indirectly activates MAPK1/MAPK3.
- SHH activates PTCH1 and BOC.
- PTCH1 activates SMO.
- SMO activates PRKCA.
- SMO indirectly activates Calcium cation.
- Calcium cation activates PRKCA.
- PRKCA activates ILK by phosphorylation.
- BOC activates SMO.
- SMO indirectly activates FYN/SRC by phosphorylation.
- WNT5B/WNT5A activates FZD3 and RYK.
- RYK indirectly activates Calcium cation.
- Calcium cation activates CAMK2A group (CAMK2A, CAMK2B, CAMK2D, CAMK2G).
- FZD3 indirectly activates Calcium cation.
- WNT4 activates FZD3.
- FZD3 indirectly activates PIK3CA group (PIK3CA, PIK3CB, PIK3CD, PIK3R1, PIK3R2, 123832298 [PIK3R1_2_3]).
- PIK3CA group indirectly activates PDPK1.
- PDPK1 indirectly activates the complex of PRKCZ + PARD6A/PARD6B/PARD6G + PARD3.
- The complex of PRKCZ + PARD6A/PARD6B/PARD6G + PARD3 inhibits GSK3B by phosphorylation.
- The complex of BMP7 + GDF7 activates the complex of BMPR1B + BMPR2.
- The complex of BMPR1B + BMPR2 activates LIMK1.
- LIMK1 inhibits CFL2/CFL1 by phosphorylation.
- TRPC1 group (TRPC1, TRPC3, TRPC4, TRPC5, TRPC6) activates BMPR2.
- PPP3CA group activates SSH2/SSH1/SSH3.
- SSH2/SSH1/SSH3 activates CFL2/CFL1 by dephosphorylation.
- PARD3 binds the complex of PRKCZ + PARD6A/PARD6B/PARD6G.

Genes:
- WNT4 (123832042): protein Wnt-4 [K00408]
- WNT5B (123813469): protein Wnt-5b isoform X1 [K00444]
- WNT5A (123814481): protein Wnt-5a isoform X1 [K00444]
- PIK3CA (123826750): phosphatidylinositol 4,5-bisphosphate 3-kinase catalytic subunit alpha isoform [K00922; EC 2.7.1.153]
- PIK3CB (123830565): phosphatidylinositol 4,5-bisphosphate 3-kinase catalytic subunit beta isoform isoform X1 [K00922; EC 2.7.1.153]
- PIK3CD (123831922): phosphatidylinositol 4,5-bisphosphate 3-kinase catalytic subunit delta isoform isoform X1 [K00922; EC 2.7.1.153]
- PLCG1 (123814793): 1-phosphatidylinositol 4,5-bisphosphate phosphodiesterase gamma-1 isoform X1 [K01116; EC 3.1.4.11]
- CDK5 (123817974): cyclin-dependent-like kinase 5 [K02090; EC 2.7.11.22]
- FZD3 (123814195): frizzled-3 [K02329]
- PIK3R1 (123824527): phosphatidylinositol 3-kinase regulatory subunit alpha isoform X1 [K02649]
- PIK3R2 (123828291): phosphatidylinositol 3-kinase regulatory subunit beta [K02649]
- 123832298: phosphatidylinositol 3-kinase regulatory subunit gamma isoform X1 [K02649]
- PRKCA (123817558): protein kinase C alpha type [K02677; EC 2.7.11.13]
- HRAS (123807317): GTPase HRas isoform X1 [K02833]
- GSK3B (123827255): glycogen synthase kinase-3 beta isoform X1 [K03083; EC 2.7.11.26]
- CXCR4 (123810370): C-X-C chemokine receptor type 4 [K04189]
- PARD3 (123806690): partitioning defective 3 homolog isoform X1 [K04237]
- PPP3CA (123806766): serine/threonine-protein phosphatase 2B catalytic subunit alpha isoform isoform X1 [K04348; EC 3.1.3.16]
- PPP3CB (123820880): serine/threonine-protein phosphatase 2B catalytic subunit beta isoform isoform X1 [K04348; EC 3.1.3.16]
- PPP3CC (123828197): serine/threonine-protein phosphatase 2B catalytic subunit gamma isoform isoform X1 [K04348; EC 3.1.3.16]
- RASA1 (123824870): ras GTPase-activating protein 1 [K04352]
- RAF1 (123814364): RAF proto-oncogene serine/threonine-protein kinase isoform X1 [K04366; EC 2.7.11.1]
- MAPK1 (123806569): mitogen-activated protein kinase 1 [K04371; EC 2.7.11.24]
- MAPK3 (123825523): mitogen-activated protein kinase 3 [K04371; EC 2.7.11.24]
- RAC1 (123810462): ras-related C3 botulinum toxin substrate 1 [K04392]
- CDC42 (123831835): cell division control protein 42 homolog isoform X1 [K04393]
- PAK1 (123805534): serine/threonine-protein kinase PAK 1 [K04409; EC 2.7.11.1]
- 123825630: LOW QUALITY PROTEIN: serine/threonine-protein kinase PAK 1-like [K04409; EC 2.7.11.1]
- PAK2 (123826853): serine/threonine-protein kinase PAK 2 [K04410; EC 2.7.11.1]
- 123824520: transforming protein RhoA-like isoform X1 [K04513]
- RHOA (123830380): transforming protein RhoA [K04513]
- ROCK1 (123826024): rho-associated protein kinase 1 isoform X1 [K04514; EC 2.7.11.39]
- CAMK2A (123806400): calcium/calmodulin-dependent protein kinase type II subunit alpha isoform X1 [K04515; EC 2.7.11.17]
- CAMK2B (123811379): calcium/calmodulin-dependent protein kinase type II subunit beta isoform X1 [K04515; EC 2.7.11.17]
- CAMK2D (123813723): calcium/calmodulin-dependent protein kinase type II subunit delta isoform X1 [K04515; EC 2.7.11.17]
- CAMK2G (123821027): calcium/calmodulin-dependent protein kinase type II subunit gamma isoform X1 [K04515; EC 2.7.11.17]
- GNAI3 (123804401): guanine nucleotide-binding protein G(i) subunit alpha-3 [K04630]
- GNAI1 (123811789): guanine nucleotide-binding protein G(i) subunit alpha-1 [K04630]
- GNAI2 (123830671): guanine nucleotide-binding protein G(i) subunit alpha-2 [K04630]
- BMPR2 (123824495): bone morphogenetic protein receptor type-2 [K04671; EC 2.7.11.30]
- TRPC1 (123827032): short transient receptor potential channel 1 [K04964]
- TRPC3 (123813709): transient receptor potential cation channel subfamily C member 3 [K04966]
- TRPC4 (123818825): transient receptor potential cation channel subfamily C member 4 [K04967]
- TRPC5 (123805146): short transient receptor potential channel 5 [K04968]
- TRPC6 (123805457): short transient receptor potential channel 6 isoform X1 [K04969]
- MET (123824375): hepatocyte growth factor receptor isoform X1 [K05099; EC 2.7.10.1]
- EPHA1 (123831000): ephrin type-A receptor 1 [K05102; EC 2.7.10.1]
- EPHA2 (123831625): ephrin type-A receptor 2 [K05103; EC 2.7.10.1]
- EPHA3 (123827269): ephrin type-A receptor 3 isoform X1 [K05104; EC 2.7.10.1]
- EPHA4 (123828241): ephrin type-A receptor 4 isoform X1 [K05105; EC 2.7.10.1]
- EPHA5 (123815766): ephrin type-A receptor 5 isoform X1 [K05106; EC 2.7.10.1]
- 123826934: ephrin type-A receptor 6 [K05107; EC 2.7.10.1]
- EPHA7 (123821654): ephrin type-A receptor 7 isoform X1 [K05108; EC 2.7.10.1]
- EPHA8 (123832219): ephrin type-A receptor 8 isoform X1 [K05109; EC 2.7.10.1]
- EPHB1 (123830765): ephrin type-B receptor 1 [K05110; EC 2.7.10.1]
- EPHB2 (123831697): ephrin type-B receptor 2 isoform X1 [K05111; EC 2.7.10.1]
- EPHB3 (123827052): ephrin type-B receptor 3 [K05112; EC 2.7.10.1]
- EPHB4 (123806366): ephrin type-B receptor 4 isoform X1 [K05113; EC 2.7.10.1]
- EPHB6 (123830919): ephrin type-B receptor 6 [K05114; EC 2.7.10.1]
- RYK (123830768): tyrosine-protein kinase RYK isoform X1 [K05128; EC 2.7.10.1]
- EFNA4 (123804470): ephrin-A4 isoform X1 [K05462]
- EFNA3 (123804521): ephrin-A3 isoform X1 [K05462]
- EFNA1 (123804847): ephrin-A1 [K05462]
- EFNA2 (123814206): ephrin-A2 isoform X1 [K05462]
- EFNA5 (123818097): ephrin-A5 isoform X1 [K05462]
- EFNB2 (123807550): ephrin-B [K05463]
- EFNB3 (123809502): ephrin-B [K05463]
- EFNB1 (123824374): ephrin-B [K05463]
- FYN (123821592): tyrosine-protein kinase Fyn isoform X1 [K05703; EC 2.7.10.2]
- SRC (123814829): proto-oncogene tyrosine-protein kinase Src isoform X1 [K05704; EC 2.7.10.2]
- ITGB1 (123806803): integrin beta-1 isoform X1 [K05719]
- PTK2 (123833261): focal adhesion kinase 1 isoform X1 [K05725; EC 2.7.10.2]
- PAK3 (123805160): serine/threonine-protein kinase PAK 3 isoform X1 [K05733; EC 2.7.11.1]
- PAK4 (123823859): serine/threonine-protein kinase PAK 4 [K05734; EC 2.7.11.1]
- 123808510: serine/threonine-protein kinase PAK 6 [K05735; EC 2.7.11.1]
- PAK5 (123815356): serine/threonine-protein kinase PAK 5 [K05736; EC 2.7.11.1]
- LIMK1 (123806482): LIM domain kinase 1 isoform X1 [K05743; EC 2.7.11.1]
- LIMK2 (123810960): LIM domain kinase 2 isoform X1 [K05744; EC 2.7.11.1]
- ENAH (123832777): LOW QUALITY PROTEIN: protein enabled homolog [K05746]
- CFL2 (123825258): cofilin-2 isoform X1 [K05765]
- CFL1 (123829462): cofilin-1 [K05765]
- SSH2 (123817745): protein phosphatase Slingshot homolog 2 isoform X1 [K05766; EC 3.1.3.16, 3.1.3.48]
- SSH1 (123820578): protein phosphatase Slingshot homolog 1 [K05766; EC 3.1.3.16, 3.1.3.48]
- SSH3 (123829560): protein phosphatase Slingshot homolog 3 isoform X1 [K05766; EC 3.1.3.16, 3.1.3.48]
- PLCG2 (123805718): 1-phosphatidylinositol 4,5-bisphosphate phosphodiesterase gamma-2 [K05859; EC 3.1.4.11]
- PARD6A (123805953): partitioning defective 6 homolog alpha [K06093]
- PARD6B (123814902): partitioning defective 6 homolog beta [K06093]
- PARD6G (123826438): partitioning defective 6 homolog gamma [K06093]
- PTCH1 (123819437): protein patched homolog 1 isoform X1 [K06225]
- SMO (123829818): smoothened homolog isoform X1 [K06226]
- PPP3R1 (123811378): calcineurin subunit B type 1 [K06268]
- PPP3R2 (123820198): calcineurin subunit B type 2 [K06268]
- ILK (123819215): integrin-linked protein kinase isoform X1 [K06272; EC 2.7.11.1]
- PDPK1 (123807097): 3-phosphoinositide-dependent protein kinase 1 [K06276; EC 2.7.11.1]
- SEMA4A (123804774): semaphorin 4 [K06521]
- SEMA4B (123809615): semaphorin 4 [K06521]
- SEMA4C (123811496): semaphorin 4 [K06521]
- SEMA4F (123811944): semaphorin 4 [K06521]
- SEMA4D (123815564): semaphorin 4 [K06521]
- SEMA4G (123828704): semaphorin 4 [K06521]
- SEMA7A (123825170): semaphorin 7 [K06529]
- L1CAM (123823131): neural cell adhesion molecule L1 isoform X1 [K06550]
- PLXNC1 (123813500): plexin C [K06572]
- ABL1 (123823364): tyrosine-protein kinase ABL1 isoform X1 [K06619; EC 2.7.10.2]
- NRP1 (123806779): neuropilin-1 isoform X1 [K06724]
- ROBO1 (123826982): roundabout homolog 1 isoform X1 [K06753]
- ROBO2 (123826863): roundabout homolog 2 isoform X1 [K06754]
- ROBO3 (123832550): roundabout homolog 3 [K06755]
- DCC (123825979): deleted in colorectal carcinoma [K06765]
- NEO1 (123825171): neogenin [K06766]
- PLXNA2 (123818331): plexin A [K06820]
- PLXNA3 (123823119): plexin A [K06820]
- PLXNA1 (123826004): plexin A [K06820]
- PLXNA4 (123829659): plexin A [K06820]
- PLXNB2 (123816016): plexin B [K06821]
- PLXNB3 (123823107): plexin B [K06821]
- PLXNB1 (123830535): plexin B [K06821]
- SLIT1 (123828700): slit 1 [K06838]
- SLIT2 (123815708): slit 2 [K06839]
- SEMA3E (123811543): semaphorin 3 [K06840]
- SEMA3C (123811795): semaphorin 3 [K06840]
- SEMA3D (123811802): semaphorin 3 [K06840]
- SEMA3A (123812146): semaphorin 3 [K06840]
- SEMA3G (123814476): semaphorin 3 [K06840]
- SEMA3B (123830390): semaphorin 3 [K06840]
- SEMA3F (123830491): semaphorin 3 [K06840]
- SEMA5A (123824554): semaphorin 5 [K06841]
- SEMA5B (123827337): semaphorin 5 [K06841]
- SEMA6C (123804640): semaphorin 6 [K06842]
- SEMA6D (123808373): semaphorin 6 [K06842]
- SEMA6B (123813978): semaphorin 6 [K06842]
- SEMA6A (123818084): semaphorin 6 [K06842]
- NTN1 (123809310): netrin 1 [K06843]
- NTN3 (123807211): netrin 3 [K06844]
- NTN4 (123810674): netrin 4 [K06845]
- PTPN11 (123820995): tyrosine-protein phosphatase non-receptor type 11 isoform X1 [K07293; EC 3.1.3.48]
- NCK1 (123830555): cytoplasmic protein NCK1 isoform X1 [K07365]
- ABLIM3 (123807460): actin-binding LIM protein [K07520]
- ABLIM2 (123815649): actin-binding LIM protein [K07520]
- ABLIM1 (123828765): actin-binding LIM protein [K07520]
- UNC5C (123806925): netrin receptor unc-5 [K07521]
- UNC5D (123807492): netrin receptor unc-5 [K07521]
- UNC5A (123810039): netrin receptor unc-5 [K07521]
- UNC5B (123820936): netrin receptor unc-5 [K07521]
- NTNG1 (123804508): netrin-G1 [K07522]
- LRRC4C (123810205): netrin-G1 ligand [K07523]
- RGS3 (123819955): regulator of G-protein signalling 3 [K07524]
- NGEF (123823201): ephexin-1 isoform X1 [K07525]
- SRGAP1 (123812743): SLIT-ROBO Rho GTPase-activating protein 1 isoform X1 [K07526]
- SRGAP3 (123814411): SLIT-ROBO Rho GTPase-activating protein 3 isoform X1 [K07526]
- SRGAP2 (123820552): SLIT-ROBO Rho GTPase-activating protein 2 isoform X1 [K07526]
- FES (123809614): tyrosine-protein kinase Fes\/Fps [K07527; EC 2.7.10.2]
- DPYSL2 (123828228): dihydropyrimidinase-related protein 2 isoform X1 [K07528]
- DPYSL5 (123822614): dihydropyrimidinase-related protein 5 [K07529]
- RHOD (123829423): Ras homolog gene family, member D [K07530]
- RND1 (123812731): Rho family GTPase 1 [K07531]
- ARHGEF12 (123818640): rho guanine nucleotide exchange factor 12 isoform X1 [K07532]
- KRAS (123812406): GTPase KRas isoform X1 [K07827]
- NRAS (123804414): GTPase NRas [K07828]
- RRAS (123830304): ras-related protein R-Ras [K07829]
- RAC2 (123816243): ras-related C3 botulinum toxin substrate 2 [K07860]
- RAC3 (123817374): ras-related C3 botulinum toxin substrate 3 isoform X1 [K07861]
- CXCL12 (123821064): stromal cell-derived factor 1 isoform X1 [K10031]
- SHH (123817982): sonic hedgehog protein [K11988]
- MYL5 (123815938): myosin light chain 5 [K12753]
- MYL9 (123815319): myosin regulatory light polypeptide 9 [K12755]
- 123826253: myosin regulatory light polypeptide 9 isoform X1 [K12757]
- 123826263: myosin regulatory light chain 12B [K12757]
- BMPR1B (123806904): bone morphogenetic protein receptor type-1B [K13578; EC 2.7.11.30]
- LRRC4 (123829668): netrin-G2 ligand [K16351]
- NTNG2 (123823447): netrin-G2 [K16359]
- BMP7 (123815273): bone morphogenetic protein 7 [K16621]
- NFATC2 (123815210): nuclear factor of activated T-cells, cytoplasmic 2 isoform X1 [K17332]
- NFATC3 (123805975): nuclear factor of activated T-cells, cytoplasmic 3 isoform X1 [K17333]
- NFATC4 (123820485): nuclear factor of activated T-cells, cytoplasmic 4 [K17334]
- ROCK2 (123822396): rho-associated protein kinase 2 isoform X1 [K17388; EC 2.7.11.39]
- PRKCZ (123831995): protein kinase C zeta type isoform X1 [K18952; EC 2.7.11.13]
- NCK2 (123811711): cytoplasmic protein NCK2 [K19862]
- GDF7 (123822553): growth differentiation factor 7 [K20013]
- BOC (123827257): brother of CDO isoform X1 [K20020]
- RGMA (123809710): repulsive guidance molecule A [K23096]
